MapMan bin: Coenzyme metabolism > biotin biosynthesis > 7-keto-8-aminopelargonic acid (KAPA) synthase
Species: Utricularia gibba
Database: MapMan bin assignment (PLAZA 5.0)
Identifier: 7.6.1
Parent bin: Coenzyme metabolism > biotin biosynthesis

Genes assigned to this bin (1):
- unitig_748.g7052
